L-serine biosynthesis in Cohnella zeiphila

Class: Amino-acid biosynthesis. Proteins placed by automatic annotation (unreviewed entries).

Sub-pathway: L-serine from 3-phospho-D-glycerate
Step 1 of 3: phosphoglycerate dehydrogenase (EC 1.1.1.95); 2-oxoglutarate reductase (EC 1.1.1.399). Genes: H7C18_33265 (A0A7X0STF8)
  (2R)-3-phosphoglycerate + NAD(+) = 3-phosphooxypyruvate + NADH + H(+) [RHEA:12641]
  (R)-2-hydroxyglutarate + NAD(+) = 2-oxoglutarate + NADH + H(+) [RHEA:49612]
Step 2 of 3: phosphoserine transaminase (EC 2.6.1.52). Genes: serC (H7C18_09645, A0A7X0VWQ4), serC (H7C18_28190, A0A7X0VYS3)
  O-phospho-L-serine + 2-oxoglutarate = 3-phosphooxypyruvate + L-glutamate [RHEA:14329]
  4-(phosphooxy)-L-threonine + 2-oxoglutarate = (R)-3-hydroxy-2-oxo-4-phosphooxybutanoate + L-glutamate [RHEA:16573]
